# Vitamin B6 metabolism - Candidatus Arsenophonus nilaparvatae HZAU 001
KEGG pathway aniv00750
Organism: Candidatus Arsenophonus nilaparvatae HZAU 001
Derived from the reference map by orthology, which does not show that the pathway is active here.
Only part of this genome's gene assignments is listed here.
Class: Metabolism > Metabolism of cofactors and vitamins

Reactions:
* O-Phospho-4-hydroxy-L-threonine => 2-Amino-3-oxo-4-phosphonooxybutyrate. O-Phospho-4-hydroxy-L-threonine + NAD+ <=> 2-Amino-3-oxo-4-phosphonooxybutyrate + NADH + H+ (R05681, EC 1.1.1.262). Catalysed by 4-hydroxythreonine-4-phosphate dehydrogenase: pdxA (WH390_09635).
* 2-Amino-3-oxo-4-phosphonooxybutyrate => 3-Amino-2-oxopropyl phosphate. 2-Amino-3-oxo-4-phosphonooxybutyrate <=> 3-Amino-2-oxopropyl phosphate + CO2 (R07406, EC 1.1.1.262). Catalysed by 4-hydroxythreonine-4-phosphate dehydrogenase: pdxA.
